1-deoxy-D-xylulose 5-phosphate biosynthesis in Streptomyces griseomycini

Class: Metabolic intermediate biosynthesis. Proteins placed by automatic annotation (unreviewed entries).

Sub-pathway: 1-deoxy-D-xylulose 5-phosphate from D-glyceraldehyde 3-phosphate and pyruvate
Step 1 of 1: 1-deoxy-D-xylulose-5-phosphate synthase (EC 2.2.1.7). Genes: dxs (FHS37_002687, A0A7W7LY63), dxs (FHS37_005766, A0A7W7V950)
  D-glyceraldehyde 3-phosphate + pyruvate + H(+) = 1-deoxy-D-xylulose 5-phosphate + CO2 [RHEA:12605]
